Ectoine biosynthesis in Streptomyces botrytidirepellens

Class: Amine and polyamine biosynthesis. Proteins placed by automatic annotation (unreviewed entries).

Sub-pathway: L-ectoine from L-aspartate 4-semialdehyde
Step 1 of 3: diaminobutyrate--2-oxoglutarate transaminase (EC 2.6.1.76). Genes: ectB (EEJ42_44685, A0A3M8SRW6), ectB (EEJ42_38195, A0A3M8TN06)
  L-2,4-diaminobutanoate + 2-oxoglutarate = L-aspartate 4-semialdehyde + L-glutamate [RHEA:11160]
Step 2 of 3: diaminobutyrate acetyltransferase (EC 2.3.1.178). Genes: ectA (EEJ42_38200, A0A3M8TMD1)
  L-2,4-diaminobutanoate + acetyl-CoA = (2S)-4-acetamido-2-aminobutanoate + CoA + H(+) [RHEA:16901]
Step 3 of 3: ectoine synthase (EC 4.2.1.108). Genes: ectC (EEJ42_38190, A0A3M8TMN9)
  (2S)-4-acetamido-2-aminobutanoate = L-ectoine + H2O [RHEA:17281]
